Golim4
Organism: Mus musculus (translated from human by orthology)
Evidence: text mining, prediction, high-throughput screens or automatic expansion of pathway diagrams; not curated as such by hand
Identifier: D3YVW2

Text-mined or predicted regulation:
- Egf (Pro-epidermal growth factor) acts on Golim4 [BEL-Large-Corpus; PMID 17081983]
- Transcription factors without a cited paper, each regulates transcription of Golim4: Arid3a, Cdx2, Foxp1, Gata1, Hmgn3, Hoxb13, Maff, Meis2, Nfkb2, Nfyb, Nr4a1, Pbx2, Prox1, Rfx5, Smad1, Tcf7, Tgif2, Zhx2 [ReMap, DoRothEA confidence D]; Ctcf, Mitf [ARACNe-GTEx, PAZAR, DoRothEA confidence D]; E2f4, Egr1, Fos, Foxa1, Gata2, Gata3, Hnf4a, Sox2, Stat1 [PAZAR, DoRothEA confidence D]; E2f6 [ENCODE-proximal]; Mef2a, Tcf4 [ARACNe-GTEx, ReMap, DoRothEA confidence C]; Tfap2c [ENCODE-proximal, JASPAR, PAZAR, DoRothEA confidence C]